Inorganic Ion Transport and Metabolism in Giesbergeria anulus ATCC 35958
Subsystem of EMBL GEMs Giesbergeria anulus ATCC 35958, a genome-scale metabolic model of Giesbergeria anulus ATCC 35958. It holds 40 reactions and 27 genes.
The model file names no subsystems; reactions are grouped by the subsystem or pathway that their identifiers have in BiGG, VMH, KEGG or MetaCyc, so a group may be only a fragment of its pathway.

1. Chloride transport out via proton antiport (2:1) (periplasm) (CLt3_2pp)
   H+ [cytosol] + 2 Chloride [periplasm] => 2 Chloride [cytosol] + H+ [periplasm]

2. Cuprous Oxidase (Cu+1) (CU1Opp), EC 1.16.3
   4 Cu+ + 4 H+ + O2 => 4 Cu2+ + 2 H2O  (periplasm)
   Genes: WP_091455738.1

3. Copper transport in via permease (no H+) (CU2tpp)
   Cu2+ [periplasm] => Cu2+ [cytosol]

4. FMNH2-dependent monooxygenase (FDMO), EC 1.14.14.5
   Reduced FMN + Isethionic acid + O2 => FMN + Glycolaldehyde + H+ + H2O + Sulfite  (cytosol)
   Genes: WP_091450911.1

5. FMNH2-dependent monooxygenase (methanesulfonate) (FDMO2), EC 1.14.14.5
   Reduced FMN + Methanesulfonate + O2 => Formaldehyde + FMN + H+ + H2O + Sulfite  (cytosol)
   Genes: WP_091450911.1

6. FMNH2-dependent monooxygenase (ethanesulfonate) (FDMO3)
   Ethanesulfonate + Reduced FMN + O2 => Acetaldehyde + FMN + H+ + H2O + Sulfite  (cytosol)
   Genes: WP_091450911.1

7. FMNH2-dependent monooxygenase (butanesulfonate) (FDMO4), EC 1.14.14.5
   Butanesulfonate + Reduced FMN + O2 => Butanal + FMN + H+ + H2O + Sulfite  (cytosol)
   Genes: WP_091450911.1

8. FMNH2-dependent monooxygenase (sulfoacetate) (FDMO6)
   Reduced FMN + O2 + Sulfoacetate => FMN + Glyoxylate + H+ + H2O + Sulfite  (cytosol)
   Genes: WP_091450911.1

9. Fe-enterobactin transport via ABC system (periplasm) (FEENTERabcpp), EC 3.6.3.34
   ATP [cytosol] + H2O [cytosol] + Fe-enterobactin [periplasm] => ADP [cytosol] + Fe-enterobactin [cytosol] + H+ [cytosol] + Phosphate [cytosol]

10. Fe-enterobactin reduction (Fe(III)-unloading) (FEENTERR1)
   Flavin adenine dinucleotide reduced + 2 Fe-enterobactin => 2 Enterochelin + Flavin adenine dinucleotide oxidized + 2 Fe2+ + 2 H+  (cytosol)

11. Iron (Fe+2) transport out via proton antiport (periplasm) (FE2t3pp)
   Fe2+ [cytosol] + H+ [periplasm] => H+ [cytosol] + Fe2+ [periplasm]
   Genes: WP_091454394.1

12. Iron (II) transport via ABC system (periplasm) (FE2abcpp)
   ATP [cytosol] + H2O [cytosol] + Fe2+ [periplasm] => ADP [cytosol] + Fe2+ [cytosol] + H+ [cytosol] + Phosphate [cytosol]
   Genes: WP_091454094.1 or WP_091454106.1

13. Ferroxidase (FEROpp), EC 1.16.3.1
   4 Fe2+ + 4 H+ + O2 => 4 Fe3+ + 2 H2O  (periplasm)
   Genes: WP_091455738.1

14. Enterochelin transport (secretion periplasm) (FEENTERtex)
   Enterochelin [periplasm] + H+ [periplasm] => H+ [cytosol] + Enterochelin [extracellular space]
   Genes: WP_091453071.1 or WP_091453638.1 or WP_091458755.1

15. Magnesium (+2) transport in via diffusion (MG2tpp)
   Magnesium [periplasm] => Magnesium [cytosol]
   Genes: WP_091458373.1

16. Magnesium (Mg+2) ABC transporter (ubtake, periplasm) (MG2uabcpp), EC 3.6.3.2
   ATP [cytosol] + H2O [cytosol] + Magnesium [periplasm] => ADP [cytosol] + H+ [cytosol] + Magnesium [cytosol] + Phosphate [cytosol]
   Genes: WP_091452830.1

17. Manganese (Mn+2) transport out via proton antiport (periplasm) (MN2t3pp)
   Mn2+ [cytosol] + H+ [periplasm] => H+ [cytosol] + Mn2+ [periplasm]
   Genes: WP_091451647.1 or WP_091454394.1

18. Molybdate transport via ABC system (periplasm) (MOBDabcpp), EC 3.6.3.29
   ATP [cytosol] + H2O [cytosol] + Molybdate [periplasm] => ADP [cytosol] + H+ [cytosol] + Molybdate [cytosol] + Phosphate [cytosol]
   Genes: WP_091453240.1 and WP_091453242.1 and WP_091453245.1 and WP_091455389.1

19. Sodium transport out via proton antiport (cytoplasm to periplasm) (NAt3pp)
   Sodium [cytosol] + H+ [periplasm] => H+ [cytosol] + Sodium [periplasm]
   Genes: WP_091452723.1

20. Ammonia reversible transport (periplasm) (NH4tpp)
   Ammonium [periplasm] <=> Ammonium [cytosol]
   Genes: WP_091459012.1 (can also be spontaneous)

21. O2 transport via diffusion (periplasm) (O2tpp)
   O2 [periplasm] <=> O2 [cytosol]
   Genes: none (spontaneous)

22. Phosphate reversible transport via symport (periplasm) (PIt2rpp)
   H+ [periplasm] + Phosphate [periplasm] <=> H+ [cytosol] + Phosphate [cytosol]
   Genes: WP_091451119.1

23. Phosphate transport via ABC system (uptake, periplasm) (PIuabcpp), EC 3.6.3.27
   ATP [cytosol] + H2O [cytosol] + Phosphate [periplasm] => ADP [cytosol] + H+ [cytosol] + 2 Phosphate [cytosol]
   Genes: WP_091453631.1 and WP_091453635.1 and WP_091453638.1 and WP_091454830.1

24. Salmochelin S4 Fe III transport via ABC system periplasm (SALCHS4FEabcpp)
   ATP [cytosol] + H2O [cytosol] + Salmochelin-S4-Fe-III [periplasm] => ADP [cytosol] + H+ [cytosol] + Phosphate [cytosol] + Salmochelin-S4-Fe-III [cytosol]

25. Salmochelin S4 Fe III reduction Fe III unloading (SALCHS4FER1)
   Flavin adenine dinucleotide reduced + 2 Salmochelin-S4-Fe-III => Flavin adenine dinucleotide oxidized + 2 Fe2+ + 2 H+ + 2 Salmochelin-S4  (cytosol)

26. Salmochelin S4 transport secretion periplasm (SALCHS4tex)
   H+ [periplasm] + Salmochelin-S4 [periplasm] => H+ [cytosol] + Salmochelin-S4 [extracellular space]

27. Sulfate transport in via proton symport (periplasm to cytoplasm) (SO4t2pp)
   H+ [periplasm] + Sulfate [periplasm] => H+ [cytosol] + Sulfate [cytosol]
   Genes: WP_091459269.1

28. Sulfate transport via ABC system (periplasm) (SULabcpp), EC 3.6.3.25
   ATP [cytosol] + H2O [cytosol] + Sulfate [periplasm] => ADP [cytosol] + H+ [cytosol] + Phosphate [cytosol] + Sulfate [cytosol]
   Genes: WP_091453240.1 and WP_091453242.1 and WP_091453245.1 and WP_091455389.1

29. Thiosulfate transport via ABC system (periplasm) (TSULabcpp), EC 3.6.3.25
   ATP [cytosol] + H2O [cytosol] + Thiosulfate [periplasm] => ADP [cytosol] + H+ [cytosol] + Phosphate [cytosol] + Thiosulfate [cytosol]
   Genes: WP_091453240.1 and WP_091453242.1 and WP_091453245.1 and WP_091455389.1

30. Cadmium (Cd+2) transport out via proton antiport (periplasm) (CD2t3pp)
   Cadmium [cytosol] + H+ [periplasm] => H+ [cytosol] + Cadmium [periplasm]
   Genes: WP_091451647.1 or WP_091454394.1

31. Cadmium (+2) transport in via permease (no H+) (CD2tpp)
   Cadmium [periplasm] => Cadmium [cytosol]

32. Cobalt (Co+2) transport out via proton antiport (periplasm) (COBALT2t3pp)
   Co2+ [cytosol] + H+ [periplasm] => H+ [cytosol] + Co2+ [periplasm]
   Genes: WP_091451647.1 or WP_091454394.1

33. Cobalt transport in via permease (no H+) (COBALT2tpp)
   Co2+ [periplasm] => Co2+ [cytosol]
   Genes: WP_091458373.1

34. Potassium ABC transporter (periplasm) (Kabcpp), EC 3.6.3.12
   ATP [cytosol] + H2O [cytosol] + Potassium [periplasm] => ADP [cytosol] + H+ [cytosol] + Potassium [cytosol] + Phosphate [cytosol]
   Genes: WP_091458023.1 and WP_091458025.1 and WP_091458028.1

35. Potassium transport out via proton antiport (periplasm) (Kt3pp)
   Potassium [cytosol] + H+ [periplasm] => H+ [cytosol] + Potassium [periplasm]
   Genes: WP_091452723.1 or WP_091458432.1

36. Potassium transport in via proton symport (periplasm) (Kt2pp)
   H+ [periplasm] + Potassium [periplasm] => H+ [cytosol] + Potassium [cytosol]
   Genes: WP_091456324.1

37. Nickle (Ni+2) transport out via proton antiport (periplasm) (NI2t3pp)
   Nickel [cytosol] + H+ [periplasm] => H+ [cytosol] + Nickel [periplasm]
   Genes: WP_091451647.1 or WP_091454394.1

38. Nickel (+2) transport in via permease (no H+) (NI2tpp)
   Nickel [periplasm] => Nickel [cytosol]
   Genes: WP_091458373.1

39. Zinc (Zn+2) transport out via proton antiport (periplasm) (ZN2t3pp)
   Zinc [cytosol] + H+ [periplasm] => H+ [cytosol] + Zinc [periplasm]
   Genes: WP_091451647.1 or WP_091454394.1

40. Zinc transport in via permease (no H+) (ZN2tpp)
   Zinc [periplasm] => Zinc [cytosol]